L-leucine biosynthesis in Leminorella richardii

Class: Amino-acid biosynthesis. Proteins placed by automatic annotation (unreviewed entries).

Sub-pathway: L-leucine from 3-methyl-2-oxobutanoate
Step 1 of 4: 2-isopropylmalate synthase (EC 2.3.3.13). Genes: leuA (NCTC12151_02628, A0A2X4VBA6)
  3-methyl-2-oxobutanoate + acetyl-CoA + H2O = (2S)-2-isopropylmalate + CoA + H(+) [RHEA:21524]
Step 2 of 4: 3-isopropylmalate dehydratase (EC 4.2.1.33). Genes: leuD1 (NCTC12151_02631, A0A2X4UUI9), leuD (NCTC12151_03423, A0A2X4V0D5), leuC_1 (NCTC12151_02630, A0A2X4V756)
  (2R,3S)-3-isopropylmalate = (2S)-2-isopropylmalate [RHEA:32287]
Step 3 of 4: 3-isopropylmalate dehydrogenase (EC 1.1.1.85). Genes: leuB (NCTC12151_02629, A0A2X4UUQ2)
  (2R,3S)-3-isopropylmalate + NAD(+) = 4-methyl-2-oxopentanoate + CO2 + NADH [RHEA:32271]
Step 4 of 4: branched-chain-amino-acid transaminase (EC 2.6.1.42). Genes: ilvE (NCTC12151_03607, A0A2X4XWA3)
  L-leucine + 2-oxoglutarate = 4-methyl-2-oxopentanoate + L-glutamate [RHEA:18321]
  L-isoleucine + 2-oxoglutarate = (S)-3-methyl-2-oxopentanoate + L-glutamate [RHEA:24801]
  L-valine + 2-oxoglutarate = 3-methyl-2-oxobutanoate + L-glutamate [RHEA:24813]
